Organism: Litoreibacter roseus. Proteins placed by automatic annotation (unreviewed entries).

Other members. Genes: KIN_10660 (A0A6N6JFK5)

Pathway: urate degradation (purine metabolism) in Litoreibacter roseus.
